Heme synthesis in Bifidobacterium longum ERR2221409
Subsystem of AGORA2 Bifidobacterium longum ERR2221409, a genome-scale metabolic model of Bifidobacterium longum ERR2221409, version 2.01. It holds 7 reactions and 1 gene.

- Fe2+ + Protoporphyrin => 2 H+ + Protoheme in the cytosol. Ferrochelatase, Cytosol, no gene assigned.
- L-Glutamate 1-semialdehyde <=> 5-Amino-4-oxopentanoate in the cytosol. glutamate-1-semialdehyde aminotransferase (EC 5.4.3.8), no gene assigned.
- 2 5-Amino-4-oxopentanoate => 2 H2O + H+ + Porphobilinogen in the cytosol. Porphobilinogen Synthase (EC 4.2.1.24), no gene assigned.
- H2O + 4 Porphobilinogen => Hydroxymethylbilane + 4 Ammonium in the cytosol. Hydroxymethylbilane Synthase (EC 2.5.1.61, 4.3.1.8), no gene assigned.
- Hydroxymethylbilane => H2O + Uroporphyrinogen III in the cytosol. Uroporphyrinogen-Iii Synthase (EC 4.2.1.75), no gene assigned.
- 4 H+ + Uroporphyrinogen III => 4 CO2 + Coproporphyrinogen III in the cytosol. Uroporphyrinogen Decarboxylase (Uroporphyrinogen Iii) (EC 4.1.1.37), no gene assigned.
- Coproporphyrinogen III + 2 H+ + O2 => 2 CO2 + 2 H2O + Protoporphyrinogen IX in the cytosol. Coproporphyrinogen Oxidase (O2 Required) (EC 1.3.3.3), encoded by ERR2221409.contigs.RAST.CDS.1155.